One subsystem of AGORA2 Hafnia paralvei FDAARGOS 158, a genome-scale metabolic model of Hafnia paralvei FDAARGOS 158, version 2.01: 5 reactions and 8 genes.
Reactions are grouped by the subsystem they have in other AGORA2 strains.

reaction | equation | compartment | EC | gene rule | PMID
8-amino-7-oxononanoate synthase | L-alanine + H+ + Pimeloyl-CoA <-> 8-Amino-7-oxononanoate + CO2 + CoA | cytoplasm | 2.3.1.47 | Hafnia_paralvei_FDAARGOS_158__.RAST.CDS.3823 | -
adenosylmethionine-8-amino-7-oxononanoate transaminase | 8-Amino-7-oxononanoate + S-Adenosyl-L-methionine <-> S-Adenosyl-4-methylthio-2-oxobutanoate + 7,8-Diaminononanoate | cytoplasm | 2.6.1.62 | Hafnia_paralvei_FDAARGOS_158__.RAST.CDS.3825 | -
dethiobiotin synthase | ATP + CO2 + 7,8-Diaminononanoate -> ADP + Dethiobiotin + 3 H+ + phosphate | cytoplasm | 6.3.3.3 | Hafnia_paralvei_FDAARGOS_158__.RAST.CDS.3044 or Hafnia_paralvei_FDAARGOS_158__.RAST.CDS.3821 | -
Biotin synthase | S-Adenosyl-L-methionine + Dethiobiotin + Sulfur -> Biotin + 5-Deoxyadenosine + H+ + L-methionine | cytoplasm | 2.8.1.6 | Hafnia_paralvei_FDAARGOS_158__.RAST.CDS.3824 | -
biotin-carboxyl-carrier-protein:carbon-dioxide ligase (ADP-forming) | Holocarboxylase (biotin covalent bound to Lys residue of apoC) + ATP + Bicarbonate -> ADP + Carboxybiotin-carboxyl-carrier protein + H+ + phosphate | cytoplasm | - | unknown gene and Hafnia_paralvei_FDAARGOS_158__.RAST.CDS.1352 and Hafnia_paralvei_FDAARGOS_158__.RAST.CDS.1351 and Hafnia_paralvei_FDAARGOS_158__.RAST.CDS.690 | -

Subsystem: Biotin metabolism